MapMan bin: Phytohormone action > ethylene > biosynthesis > 1-aminocyclopropane-1-carboxylate (ACC) synthase
Species: Fragaria vesca
Database: MapMan bin assignment (PLAZA 5.0)
Identifier: 11.5.1.1
Parent bin: Phytohormone action > ethylene > biosynthesis

Genes assigned to this bin (7):
- FvH4_1g06950
- FvH4_5g03160
- FvH4_1g18490
- FvH4_7g15310
- FvH4_2g32470
- FvH4_3g04180
- FvH4_3g03480
